Organism: Pannonibacter phragmitetus. Proteins placed by automatic annotation (unreviewed entries).

Sub-pathway: glutathione from L-cysteine and L-glutamate
Step 2 of 2: glutathione synthase (EC 6.3.2.3). Genes: gshB (APZ00_06360, A0A0U3EKZ9)
  gamma-L-glutamyl-L-cysteine + glycine + ATP = glutathione + ADP + phosphate + H(+) [RHEA:13557]

Pathway: glutathione biosynthesis (sulfur metabolism) in Pannonibacter phragmitetus.
